Bacterial cellulose biosynthesis in Chitiniphilus eburneus

Class: Glycan metabolism. Proteins placed by automatic annotation (unreviewed entries).

Member: cellulose synthase (UDP-forming) (EC 2.4.1.12). Genes: bcsA (FAZ21_05725, A0A4U0Q531)
  [(1->4)-beta-D-glucosyl](n) + UDP-alpha-D-glucose = [(1->4)-beta-D-glucosyl](n+1) + UDP + H(+) [RHEA:19929]
Other members. Genes: FAZ21_05730 (A0A4U0QJN0)
